Organism: Streptomyces clavuligerus. Proteins placed by automatic annotation (unreviewed entries).

Sub-pathway: L-leucine from 3-methyl-2-oxobutanoate
Step 1 of 4: 2-isopropylmalate synthase (EC 2.3.3.13). Genes: leuA (SCLAV_1707, E2Q329)
  3-methyl-2-oxobutanoate + acetyl-CoA + H2O = (2S)-2-isopropylmalate + CoA + H(+) [RHEA:21524]
Step 2 of 4: 3-isopropylmalate dehydratase (EC 4.2.1.33). Genes: leuC (A7DWG1), leuD (SCLAV_4502, B5H063), leuC (SCLAV_4501, E2Q8V8)
  (2R,3S)-3-isopropylmalate = (2S)-2-isopropylmalate [RHEA:32287]
Step 3 of 4: 3-isopropylmalate dehydrogenase (EC 1.1.1.85). Genes: leu (SCLAV_4462, B5H0M9)
  (2R,3S)-3-isopropylmalate + NAD(+) = 4-methyl-2-oxopentanoate + CO2 + NADH [RHEA:32271]
Step 4 of 4: branched-chain-amino-acid transaminase (EC 2.6.1.42). Genes: SCLAV_4463 (B5H0M8)
  L-valine + 2-oxoglutarate = 3-methyl-2-oxobutanoate + L-glutamate [RHEA:24813]
  L-isoleucine + 2-oxoglutarate = (S)-3-methyl-2-oxopentanoate + L-glutamate [RHEA:24801]
  L-leucine + 2-oxoglutarate = 4-methyl-2-oxopentanoate + L-glutamate [RHEA:18321]

Pathway: L-leucine biosynthesis (amino-acid biosynthesis) in Streptomyces clavuligerus.
